5-phospho-alpha-D-ribose 1-diphosphate biosynthesis in Vreelandella subglaciescola

Class: Metabolic intermediate biosynthesis. Proteins placed by automatic annotation (unreviewed entries).

Sub-pathway: 5-phospho-alpha-D-ribose 1-diphosphate from D-ribose 5-phosphate (route I)
Step 1 of 1: ribose-phosphate diphosphokinase (EC 2.7.6.1). Genes: prs (SAMN05878437_2800, A0A1M7IJ31)
  D-ribose 5-phosphate + ATP = 5-phospho-alpha-D-ribose 1-diphosphate + AMP + H(+) [RHEA:15609]

Sub-pathway: 5-phospho-alpha-D-ribose 1-diphosphate from D-ribose 5-phosphate (route II)
Step 3 of 3: ribose 1,5-bisphosphate phosphokinase (EC 2.7.4.23). Genes: phnN (SAMN05878437_1772, A0A1M7GWW8)
  alpha-D-ribose 1,5-bisphosphate + ATP = 5-phospho-alpha-D-ribose 1-diphosphate + ADP [RHEA:20109]

Not placed at a step:
Member: phosphopentomutase (EC 5.4.2.7). Genes: deoB (SAMN05878437_2644, A0A1M7I9R8)
  2-deoxy-alpha-D-ribose 1-phosphate = 2-deoxy-D-ribose 5-phosphate [RHEA:27658]
  alpha-D-ribose 1-phosphate = D-ribose 5-phosphate [RHEA:18793]
